One subsystem of EMBL GEMs Lactobacillus equigenerosi DSM 18793 JCM 14505, a genome-scale metabolic model of Lactobacillus equigenerosi DSM 18793 JCM 14505: 33 reactions and 11 genes.
The model file names no subsystems; reactions are grouped by the subsystem or pathway that their identifiers have in BiGG, VMH, KEGG or MetaCyc, so a group may be only a fragment of its pathway.

1. 4-Hydroxy-L-threonine kinase, EC 2.7.1
   4-Hydroxy-L-threonine + ATP => ADP + H+ + O-Phospho-4-hydroxy-L-threonine  (cytosol)

2. Pyridoxine 5'-phosphate synthase
   1-deoxy-D-xylulose 5-phosphate + NAD+ + O-Phospho-4-hydroxy-L-threonine => CO2 + H+ + 2 H2O + NADH + Pyridoxine 5'-phosphate + Phosphate  (cytosol)

3. Pyridoxine 5'-phosphate oxidase, EC 1.4.3.5
   O2 + Pyridoxine 5'-phosphate => Hydrogen peroxide + Pyridoxal 5'-phosphate  (cytosol)

4. Dihydrofolate reductase, EC 1.5.1.3
   7,8-Dihydrofolate + H+ + NADPH <=> NADP+ + 5,6,7,8-Tetrahydrofolate  (cytosol)
   Genes: WP_056995743.1

5. 1-deoxy-D-xylulose 5-phosphate synthase, EC 2.2.1.7
   Glyceraldehyde 3-phosphate + H+ + Pyruvate => CO2 + 1-deoxy-D-xylulose 5-phosphate  (cytosol)
   Genes: WP_054652743.1 or WP_054653444.1

6. 1-deoxy-D-xylulose reductoisomerase, EC 1.1.1.267
   1-deoxy-D-xylulose 5-phosphate + H+ + NADPH => 2-C-methyl-D-erythritol 4-phosphate + NADP+  (cytosol)

7. 2-C-methyl-D-erythritol 4-phosphate cytidylyltransferase, EC 2.7.7.60
   2-C-methyl-D-erythritol 4-phosphate + CTP + H+ => 4-(cytidine 5'-diphospho)-2-C-methyl-D-erythritol + Diphosphate  (cytosol)

8. 4-(cytidine 5'-diphospho)-2-C-methyl-D-erythritol kinase, EC 2.7.1.148
   4-(cytidine 5'-diphospho)-2-C-methyl-D-erythritol + ATP => 2-phospho-4-(cytidine 5'-diphospho)-2-C-methyl-D-erythritol + ADP + H+  (cytosol)

9. 2-C-methyl-D-erythritol 2,4-cyclodiphosphate synthase, EC 4.6.1.12
   2-phospho-4-(cytidine 5'-diphospho)-2-C-methyl-D-erythritol => 2-C-methyl-D-erythritol 2,4-cyclodiphosphate + CMP  (cytosol)

10. 2C-methyl-D-erythritol 2,4 cyclodiphosphate dehydratase
   2-C-methyl-D-erythritol 2,4-cyclodiphosphate + NADH => 1-hydroxy-2-methyl-2-(E)-butenyl 4-diphosphate + H2O + NAD+  (cytosol)

11. 1-hydroxy-2-methyl-2-(E)-butenyl 4-diphosphate reductase (dmpp), EC 1.17.1.2
   H+ + 1-hydroxy-2-methyl-2-(E)-butenyl 4-diphosphate + NADH => Dimethylallyl diphosphate + H2O + NAD+  (cytosol)
   Genes: WP_054653052.1

12. Dimethylallyltranstransferase, EC 2.5.1.1
   Dimethylallyl diphosphate + Isopentenyl diphosphate => Geranyl diphosphate + Diphosphate  (cytosol)

13. Geranyltranstransferase, EC 2.5.1.10
   Geranyl diphosphate + Isopentenyl diphosphate => Farnesyl diphosphate + Diphosphate  (cytosol)

14. Octaprenyl pyrophosphate synthase, EC 2.5.1.90
   Farnesyl diphosphate + 5 Isopentenyl diphosphate => All-trans-Octaprenyl diphosphate + 5 Diphosphate  (cytosol)

15. 1,4-dihydroxy-2-naphthoate octaprenyltransferase, EC 2.5.1.74
   1,4-Dihydroxy-2-naphthoate + H+ + All-trans-Octaprenyl diphosphate => 2-Demethylmenaquinol 8 + CO2 + Diphosphate  (cytosol)

16. S-adenosylmethione:2-demthylmenaquinole methyltransferase (menaquinone 8), EC 2.1.1.163
   2-Demethylmenaquinol 8 + S-Adenosyl-L-methionine => S-Adenosyl-L-homocysteine + H+ + Menaquinol 8  (cytosol)
   Genes: WP_054653519.1

17. Glutathione oxidoreductase, EC 1.8.1.7
   Oxidized glutathione + H+ + NADPH <=> 2 Reduced glutathione + NADP+  (cytosol)

18. GTP diphosphokinase, EC 2.7.6.5
   ATP + GTP => AMP + Guanosine 3'-diphosphate 5'-triphosphate + H+  (cytosol)
   Genes: WP_054652165.1 or WP_054653517.1

19. Guanosine 3'-diphosphate 5'-triphosphate 3'-diphosphatase, EC 3.1.7.2
   Guanosine 3'-diphosphate 5'-triphosphate + H2O => GTP + Diphosphate  (cytosol)

20. NAD kinase, EC 2.7.1.23
   ATP + NAD+ => ADP + H+ + NADP+  (cytosol)

21. Nicotinamide-nucleotide adenylyltransferase, EC 2.7.7.18
   ATP + H+ + NMN => NAD+ + Diphosphate  (cytosol)
   Genes: WP_054653542.1

22. Nicotinamide-nucleotide amidase, EC 3.5.1.42
   H2O + NMN => Ammonium + Nicotinate D-ribonucleotide  (cytosol)

23. Naphthoate synthase, EC 4.1.3.36
   O-Succinylbenzoyl-CoA => CoA + 1,4-Dihydroxy-2-naphthoate  (cytosol)

24. Pantothenate kinase, EC 2.7.1.33
   ATP + (R)-Pantothenate => D-4'-Phosphopantothenate + ADP + H+  (cytosol)
   Genes: WP_054652169.1

25. Phosphopantothenoylcysteine decarboxylase, EC 4.1.1.36
   N-((R)-4-Phosphopantothenoyl)-L-cysteine + H+ => CO2 + Pantetheine 4'-phosphate  (cytosol)

26. Pantetheine-phosphate adenylyltransferase, EC 2.7.7.3
   ATP + H+ + Pantetheine 4'-phosphate => Dephospho-CoA + Diphosphate  (cytosol)
   Genes: WP_054653588.1

27. Dephospho-CoA kinase, EC 2.7.1.24
   ATP + Dephospho-CoA => ADP + CoA + H+  (cytosol)

28. Riboflavin kinase, EC 2.7.1.26
   ATP + Riboflavin => ADP + FMN + H+  (cytosol)

29. FMN adenylyltransferase, EC 2.7.7.2
   ATP + FMN + H+ => FAD + Diphosphate  (cytosol)

30. FMN reductase, EC 1.5.1.42
   FMN + H+ + NADH => Reduced FMN + NAD+  (cytosol)
   Genes: WP_054653269.1

31. FMN reductase, EC 1.5.1.39
   FMN + H+ + NADPH => Reduced FMN + NADP+  (cytosol)
   Genes: WP_054653269.1

32. Thiamine kinase, EC 2.7.1.89
   ATP + Thiamin => ADP + H+ + Thiamin monophosphate  (cytosol)

33. Thiamine-phosphate kinase, EC 2.7.4.16
   ATP + Thiamin monophosphate => ADP + Thiamine diphosphate  (cytosol)

Subsystem: Cofactor and Prosthetic Group Biosynthesis